Organism: Medicago truncatula
Source: MapMan bin assignment (PLAZA 5.0)

Genes assigned to this bin (1):
- Medtr7g114210

MapMan bin: Vesicle trafficking > ER export trafficking > vesicle tethering > TRAPP-I tethering complex > component TRAPPC6/TRS33
Identifier: 22.1.3.1.6
Parent bin: Vesicle trafficking > ER export trafficking > vesicle tethering > TRAPP-I tethering complex
